# vascular endothelial growth factor signaling pathway

Organism: Rattus rattus
Source: Rat Genome Database Pathway Ontology annotations
Evidence codes: ISO sequence orthology

The VEGF family plays key roles in angiogenesis and lymphangiogenesis. Through their receptors, VEGFs can initiate a diverse and complex network of signaling cascades. Deregulation of VEGF-mediated pathways, mostly through upregulation of VEGF expression, has been implicated in a number of conditions, primarily cancer.

Genes annotated directly (23):
- Ptk2 (protein tyrosine kinase 2): ISO PMID:17658244
- Vegfa (vascular endothelial growth factor A): ISO PMID:12181492; ISO PMID:15563310
- Nck1 (NCK adaptor protein 1): ISO from PID; ISO PMID:17658244
- Nrp1 (neuropilin 1): ISO from PID; ISO PMID:15563310
- Hif1a (hypoxia inducible factor 1 subunit alpha): ISO PMID:15563310; ISO PMID:18614764
- Flt4 (fms related receptor tyrosine kinase 4): ISO from PID; ISO PMID:11683876; ISO PMID:15563310; 1 more
- Prkca (protein kinase C alpha): ISO from PID; ISO PMID:17658244
- Vegfb (vascular endothelial growth factor B): ISO PMID:16633338
- Kdr (kinase insert domain receptor): ISO from PID; ISO PMID:15563310; ISO PMID:15785231; 1 more
- Prkcd (protein kinase C delta): ISO from PID; ISO PMID:15541367
- Egln1 (egl-9 family hypoxia inducible factor 1): ISO PMID:14597660
- Egln3 (egl-9 family hypoxia inducible factor 3): ISO PMID:14597660
- Fyn (FYN proto-oncogene, Src family tyrosine kinase): ISO from PID; ISO PMID:17658244
- Shb (SH2 domain containing adaptor protein B): ISO from PID; ISO PMID:17658244
- Vegfd (vascular endothelial growth factor D): ISO from PID; ISO PMID:11683876; ISO PMID:15563310
- Pgf (placental growth factor): ISO PMID:16633338; ISO PMID:7706320
- Prkcb (protein kinase C beta): ISO PMID:17658244
- Egln2 (egl-9 family hypoxia inducible factor 2): ISO PMID:12876291; ISO PMID:14597660
- Sh2d2a (SH2 domain containing 2A): ISO from PID; ISO PMID:17658244
- Flt1 (fms related receptor tyrosine kinase 1): ISO from PID; ISO PMID:15785231; ISO PMID:16633338
- Prkcz (protein kinase C zeta): ISO PMID:17658244
- Vegfc (vascular endothelial growth factor C): ISO from PID; ISO PMID:11683876; ISO PMID:15563310
- Plcg1 (phospholipase C gamma 1): ISO from PID; ISO PMID:17658244

Genes annotated directly: ISO from PID (56):
Nck2, Ptk2b, Grb10, Iqgap1, Src, Nedd4, Prkag1, Prkab1, Cav1, Ptprj, Fbxw11, Fes, Prkaa1, Calm2, Ctnnb1, Prkaca, Braf, Hgs, Akt1, Pik3r1, Cdc42, Hsp90aa1, Vtn, Camkk2, Myof,
Calm3, Akap1, Pik3ca, Grb2, Map2k2, Rock1, Itgav, Pdpk1, Dnm2, Nos3, Ptpn6, Nrp2, Hsp90ab1, Pxn, Map2k1, Raf1, Cdh5, Rhoa, Mapk3, Gab1, Ptpn11, Map2k6, Mapkapk2, Prkaa2, Ctnna1,
Vcl, Mapk11, Cbl, Mapk14, Pak2, Mapk1

Identifier: PW:0000243
Parent terms: is a growth factor signaling pathway; part of cardiovascular system homeostasis pathway
Child terms with annotated genes: altered vascular endothelial growth factor signaling pathway (3)
